Organism: Mycobacterium intracellulare ATCC 13950. Proteins placed by automatic annotation (unreviewed entries).

Member: UDP-glucose--hexose-1-phosphate uridylyltransferase (EC 2.7.7.12). Genes: OCU_44220 (H8ISJ6)
  alpha-D-galactose 1-phosphate + UDP-alpha-D-glucose = alpha-D-glucose 1-phosphate + UDP-alpha-D-galactose [RHEA:13989]

Pathway: galactose metabolism (carbohydrate metabolism) in Mycobacterium intracellulare ATCC 13950.
